A KEGG organism pathway
Organism: Thermincola carboxydiphila (Prokaryotes > Bacteria > Clostridia > Thermincola)
The steps and any description are KEGG's general ones. This genome's genes are matched to them by orthology.

Interactions and regulation (reference wiring, genes placed by orthology):
* Orthophosphate is linked to the complex of TherJR_2127 [pstB] + TherJR_2311 [pstA] + TherJR_2312 [pstC] + TherJR_2313 [pstS] (relation type not given).
* Tungstate is linked to the complex of TherJR_0794 [tupC] + TherJR_0793 [tupB] + TherJR_0792 [tupA] (relation type not given).
* L-Glutamine is linked to the complex of TherJR_1193 [glnQ] + TherJR_1192 [glnP] (relation type not given).
* Orthophosphoric monoester is linked to the complex of TherJR_2586 [phnC] + TherJR_2587 [phnE] + TherJR_2585 [phnD] (relation type not given).
* Alkanesulfonate is linked to the complex of TherJR_1472 [ssuB] group (TherJR_1472 [ssuB], TherJR_2252 [ssuB], TherJR_0504 [ssuB], TherJR_2468 [ssuB]) + TherJR_0503 [ssuC] group (TherJR_0503 [ssuC], TherJR_2251 [ssuC], TherJR_2469 [ssuC], TherJR_1473 [ssuC]) + TherJR_0502 [ssuA] group (TherJR_0502 [ssuA], TherJR_1474 [ssuA], TherJR_2253 [ssuA], TherJR_2470 [ssuA], TherJR_1290 [ssuA]) (relation type not given).
* Lipo-oligosaccharide is linked to the complex of TherJR_1446 [nodI] + TherJR_1445 [nodJ] (relation type not given).
* Molybdate is linked to the complex of TherJR_0700 [modC]/TherJR_2231 [modC] + TherJR_0699 [modB]/TherJR_2232 [modB] + TherJR_0698 [modA]/TherJR_2233 [modA] (relation type not given).
* Heme is linked to the complex of TherJR_2278 [ccmA] + TherJR_2277 [ccmB] + TherJR_2276 [ccmC] (relation type not given).
* Maltose/Maltodextrin is linked to TherJR_2257 [msmX] (relation type not given).
* Galactose oligosaccharide/Cyclomaltodextrin/Maltodextrin is linked to TherJR_2257 [msmX] (relation type not given).
* L-Valine/L-Leucine/L-Isoleucine is linked to the complex of TherJR_2665 [livF] + TherJR_2666 [livG]/TherJR_2854 [livG] + TherJR_2667 [livM] + TherJR_2668 [livH] + TherJR_2669 [livK] (relation type not given).
* Melibiose/Raffinose/Isomaltotriose is linked to TherJR_2257 [msmX] (relation type not given).
* Mannitol/D-Sorbitol is linked to TherJR_2257 [msmX] (relation type not given).
* D-Methionine is linked to the complex of TherJR_2269 [metN] + TherJR_2268 [metI] + TherJR_2267 [metQ] (relation type not given).
* Sucrose/Maltose/alpha,alpha-Trehalose is linked to TherJR_2257 [msmX] (relation type not given).
* Cellobiose is linked to TherJR_2257 [msmX] (relation type not given).
* alpha-1,5-L-Arabinobiose/alpha-1,5-L-Arabinotriose/alpha-1,5-L-Arabinotetraose is linked to TherJR_2257 [msmX] (relation type not given).
* Chitobiose is linked to TherJR_2257 [msmX] (relation type not given).
* D-Glucose/D-Mannose is linked to TherJR_2257 [msmX] (relation type not given).
* Adenosine/Inosine/Uridine is linked to the complex of TherJR_0880 [bmpA]/TherJR_1407 [bmpA] + TherJR_0877 [nupC] + TherJR_0879 [nupA] + TherJR_0878 [nupB] (relation type not given).
* Cobalt ion is linked to the complex of TherJR_2309 [cbiQ]/TherJR_1264 [cbiQ] + TherJR_1225 [cbiM]/TherJR_1262 [cbiM] + TherJR_2308 [cbiO]/TherJR_1265 [cbiO] + TherJR_1263 [cbiN]/TherJR_1226 [cbiN] (relation type not given).
* Nickel is linked to the complex of TherJR_2309 [cbiQ]/TherJR_1264 [cbiQ] + TherJR_1225 [cbiM]/TherJR_1262 [cbiM] + TherJR_2308 [cbiO]/TherJR_1265 [cbiO] (relation type not given).
* Biotin is linked to TherJR_0221 [bioY] (relation type not given).
* Biotin is linked to the complex of TherJR_0329 [ecfT]/TherJR_1258 [ecfT] + TherJR_0327 [ecfA1] + TherJR_0221 [bioY] + TherJR_0328 [ecfA2] (relation type not given).

Genes:
* TherJR_0792: ABC-type tungstate transport system, permease component [K05772]
* TherJR_0793: binding-protein-dependent transport systems inner membrane component [K05773]
* TherJR_0794: ABC transporter related protein [K06857; EC 7.3.2.6]
* TherJR_0502: ABC transporter substrate-binding protein [K15553]
* TherJR_1474: aliphatic sulfonates family ABC transporter, periplasmic ligand-binding protein [K15553]
* TherJR_2253: aliphatic sulfonates family ABC transporter, periplasmic ligand-binding protein [K15553]
* TherJR_2470: NMT1/THI5 like domain protein [K15553]
* TherJR_1290: ABC transporter substrate-binding protein [K15553]
* TherJR_0503: binding-protein-dependent transport systems inner membrane component [K15554]
* TherJR_2251: binding-protein-dependent transport systems inner membrane component [K15554]
* TherJR_2469: binding-protein-dependent transport systems inner membrane component [K15554]
* TherJR_1473: binding-protein-dependent transport systems inner membrane component [K15554]
* TherJR_1472: ABC transporter related protein [K15555; EC 7.6.2.14]
* TherJR_2252: ABC transporter related protein [K15555; EC 7.6.2.14]
* TherJR_0504: ABC transporter related protein [K15555; EC 7.6.2.14]
* TherJR_2468: ABC transporter related protein [K15555; EC 7.6.2.14]
* TherJR_0698: molybdenum ABC transporter, periplasmic molybdate-binding protein [K02020]
* TherJR_2233: molybdenum ABC transporter, periplasmic molybdate-binding protein [K02020]
* TherJR_0699: molybdate ABC transporter, inner membrane subunit [K02018]
* TherJR_2232: molybdate ABC transporter, inner membrane subunit [K02018]
* TherJR_0700: ABC transporter related protein [K02017; EC 7.3.2.5]
* TherJR_2231: ABC transporter related protein [K02017; EC 7.3.2.5]
* TherJR_2257: ABC transporter related protein [K10112; EC 7.5.2.-]
* TherJR_0880: basic membrane lipoprotein [K07335]
* TherJR_1407: basic membrane lipoprotein [K07335]
* TherJR_0878: inner-membrane translocator [K23535]
* TherJR_0877: inner-membrane translocator [K23536]
* TherJR_0879: ABC transporter related protein [K23537]
* TherJR_2313: phosphate binding protein [K02040]
* TherJR_2312: phosphate ABC transporter, inner membrane subunit PstC [K02037]
* TherJR_2311: phosphate ABC transporter, inner membrane subunit PstA [K02038]
* TherJR_2127: phosphate ABC transporter, ATPase subunit [K02036; EC 7.3.2.1]
* TherJR_2585: phosphonate ABC transporter, periplasmic phosphonate-binding protein [K02044]
* TherJR_2587: phosphonate ABC transporter, inner membrane subunit [K02042]
* TherJR_2586: ABC transporter related protein [K02041; EC 7.3.2.2]
* TherJR_1192: polar amino acid ABC transporter, inner membrane subunit [K10037]
* TherJR_1193: ABC transporter related protein [K10038; EC 7.4.2.1]
* TherJR_2669: Extracellular ligand-binding receptor [K01999]
* TherJR_2668: inner-membrane translocator [K01997]
* TherJR_2667: inner-membrane translocator [K01998]
* TherJR_2666: ABC transporter related protein [K01995]
* TherJR_2854: ABC transporter related protein [K01995]
* TherJR_2665: ABC transporter related protein [K01996]
* TherJR_2267: NLPA lipoprotein [K02073]
* TherJR_2268: binding-protein-dependent transport systems inner membrane component [K02072]
* TherJR_2269: ABC transporter related protein [K02071]
* TherJR_1263: cobalt transport protein [K02009]
* TherJR_1226: conserved hypothetical protein [K02009]
* TherJR_1225: cobalamin (vitamin B12) biosynthesis CbiM protein [K02007]
* TherJR_1262: cobalamin biosynthesis protein CbiM [K02007]
* TherJR_2309: cobalt ABC transporter, inner membrane subunit CbiQ [K02008]
* TherJR_1264: cobalt ABC transporter, inner membrane subunit CbiQ [K02008]
* TherJR_2308: cobalt ABC transporter, ATPase subunit [K02006]
* TherJR_1265: cobalt ABC transporter, ATPase subunit [K02006]
* TherJR_0221: BioY protein [K03523]
* TherJR_0329: cobalt transport protein [K16785]
* TherJR_1258: cobalt transport protein [K16785]
* TherJR_0327: cobalt ABC transporter, ATPase subunit [K16786; EC 7.-.-.-]
* TherJR_0328: ABC transporter related protein [K16787; EC 7.-.-.-]
* TherJR_1445: ABC-2 type transporter [K09694]
* TherJR_1446: ABC transporter related protein [K09695]
* TherJR_2276: cytochrome c assembly protein [K02195]
* TherJR_2277: cytochrome c-type biogenesis protein CcmB [K02194]
* TherJR_2278: heme exporter protein CcmA [K02193; EC 7.6.2.5]
* TherJR_2740: protein of unknown function DUF214 [K09811]
* TherJR_2741: cell division ATP-binding protein FtsE [K09812]
* TherJR_0019: hypothetical protein [K16919]
* TherJR_0018: ABC transporter related protein [K16921]

The pathway described above: ABC transporters - Thermincola carboxydiphila
KEGG pathway tjr02010
Class: Environmental Information Processing > Membrane transport

The ATP-binding cassette (ABC) transporters form one of the largest known protein families, and are widespread in bacteria, archaea, and eukaryotes. They couple ATP hydrolysis to active transport of a wide variety of substrates such as ions, sugars, lipids, sterols, peptides, proteins, and drugs. The structure of a prokaryotic ABC transporter usually consists of three components; typically two integral membrane proteins each having six transmembrane segments, two peripheral proteins that bind and hydrolyze ATP, and a periplasmic (or lipoprotein) substrate-binding protein. Many of the genes for the three components form operons as in fact observed in many bacterial and archaeal genomes. On the other hand, in a typical eukaryotic ABC transporter, the membrane spanning protein and the ATP-binding protein are fused, forming a multi-domain protein with the membrane-spanning domain (MSD) and the nucleotide-binding domain (NBD).
